Organism: Citrus clementina
Source: MapMan bin assignment (PLAZA 5.0)

Genes assigned to this bin (1):
- LOC18055321 (protein PEROXIN-4)

MapMan bin: Protein translocation > peroxisome > importomer translocation system > receptor monoubiquitination system > ubiquitin conjugating component Pex4
Identifier: 23.4.1.3.1
Parent bin: Protein translocation > peroxisome > importomer translocation system > receptor monoubiquitination system
